MapMan bin: Protein translocation > nucleus > nucleocytoplasmic transport > RAN GTPase cycle > RanGDP-specific nuclear import factor (NTF2)
Species: Solanum lycopersicum
Database: MapMan bin assignment (MapMan store resource 539)
Identifier: 23.5.2.3.4
Parent bin: Protein translocation > nucleus > nucleocytoplasmic transport > RAN GTPase cycle

Genes assigned to this bin (4):
- LOC101266683 (nuclear transport factor 2B)
- LOC101261285 (nuclear transport factor 2B)
- LOC101248576 (nuclear transport factor 2B)
- LOC101247185 (nuclear transport factor 2B)
